Organism: Rickettsia massiliae MTU5. Proteins placed by automatic annotation (unreviewed entries).

Member: thymidylate synthase (FAD) (EC 2.1.1.148). Genes: thyX (RMA_0415, A8F167)
  dUMP + (6R)-5,10-methylene-5,6,7,8-tetrahydrofolate + NADPH + H(+) = dTMP + (6S)-5,6,7,8-tetrahydrofolate + NADP(+) [RHEA:29043]

Pathway: dTTP biosynthesis (pyrimidine metabolism) in Rickettsia massiliae MTU5.
